Organism: Methylocella silvestris BL2. Proteins placed by automatic annotation (unreviewed entries).

Member: apolipoprotein N-acyltransferase (EC 2.3.1.269). Genes: lnt (Msil_2893, B8ETG7)
  N-terminal S-1,2-diacyl-sn-glyceryl-L-cysteinyl-[lipoprotein] + a glycerophospholipid = N-acyl-S-1,2-diacyl-sn-glyceryl-L-cysteinyl-[lipoprotein] + a 2-acyl-sn-glycero-3-phospholipid + H(+) [RHEA:48228]

Pathway: lipoprotein biosynthesis (N-acyl transfer) (protein modification) in Methylocella silvestris BL2.
